Retinol metabolism - Antrostomus carolinensis (chuck-will's-widow)
KEGG pathway acar00830
Organism: Antrostomus carolinensis (chuck-will's-widow) (Eukaryotes > Animals > Birds > other Neoaves)
Genes are placed on KEGG's reference pathway by orthology. The organism may not use every step.
Only part of this genome's gene assignments is listed here.
Class: Metabolism > Metabolism of cofactors and vitamins

Reactions:
beta-Carotene => Retinal. beta-Carotene + Oxygen <=> 2 Retinal (R00032, EC 1.13.11.63). Catalysed by beta-carotene 15,15'-dioxygenase: BCO1 (104523219).
Retinoate => all-trans-Retinoyl-beta-glucuronide. Retinoate + UDP-glucuronate <=> all-trans-Retinoyl-beta-glucuronide + UDP (R02902, EC 2.4.1.17). Catalysed by glucuronosyltransferase: 104520268, 104520317, 104521567, 104527943, 114818829.
Retinoate => all-trans-18-Hydroxyretinoic acid. Retinoate + [Reduced NADPH---hemoprotein reductase] + Oxygen <=> all-trans-18-Hydroxyretinoic acid + [Oxidized NADPH---hemoprotein reductase] + H2O (R08390, EC 1.14.14.1, 1.14.14.-). Catalysed by cytochrome P450 family 2 subfamily C: 104529274; cytochrome P450 family 3 subfamily A: 104523907; cytochrome P450 family 26 subfamily A: CYP26A1 (104529727); cytochrome P450 family 26 subfamily B: CYP26B1 (104532670); cytochrome P450 family 26 subfamily C: 104522022.
Retinoate => all-trans-5,6-Epoxyretinoic acid. Retinoate + NADPH + H+ + Oxygen <=> all-trans-5,6-Epoxyretinoic acid + NADP+ + H2O (R08391, EC 1.14.14.1). Catalysed by cytochrome P450 family 3 subfamily A: 104523907.
Retinoate => all-trans-4-Hydroxyretinoic acid. Retinoate + [Reduced NADPH---hemoprotein reductase] + Oxygen <=> all-trans-4-Hydroxyretinoic acid + [Oxidized NADPH---hemoprotein reductase] + H2O (R08392, EC 1.14.14.1, 1.14.14.-). Catalysed by cytochrome P450 family 2 subfamily C: 104529274; cytochrome P450 family 3 subfamily A: 104523907; cytochrome P450 family 26 subfamily A: CYP26A1; cytochrome P450 family 26 subfamily B: CYP26B1; cytochrome P450 family 26 subfamily C: 104522022.
Retinal => Retinoate. Retinal + Oxygen + H2O <=> Retinoate + Hydrogen peroxide (R02125, EC 1.2.3.1). Catalysed by aldehyde oxidase: 104526462, 104526463.
11-cis-Retinal <=> 11-cis-Retinol. 11-cis-Retinol + NAD+ <=> 11-cis-Retinal + NADH + H+ (R03048, EC 1.1.1.-). Catalysed by retinol dehydrogenase 10: RDH10 (104530357).
11-cis-Retinal <=> 11-cis-Retinol. 11-cis-Retinol + NADP+ <=> 11-cis-Retinal + NADPH + H+ (R08380, EC 1.1.1.-). Catalysed by retinol dehydrogenase 10: RDH10.
9-cis-Retinal => 9-cis-Retinoic acid. 9-cis-Retinal + Oxygen + H2O <=> 9-cis-Retinoic acid + Hydrogen peroxide (R08384, EC 1.2.3.1). Catalysed by aldehyde oxidase: 104526462, 104526463.
9-cis-Retinol <=> 9-cis-Retinal. 9-cis-Retinol + NADP+ <=> 9-cis-Retinal + NADPH + H+ (R08383, EC 1.1.1.-). Catalysed by retinol dehydrogenase 12: 104520400.
Retinol <=> Retinal. Retinol + NAD+ <=> Retinal + NADH + H+ (R02124, EC 1.1.1.1, 1.1.1.105). Catalysed by S-(hydroxymethyl)glutathione dehydrogenase / alcohol dehydrogenase: ADH5 (104518643); retinol dehydrogenase / 3alpha-hydroxysteroid dehydrogenase: DHRS9 (104524985); alcohol dehydrogenase 1/7: 104531898; all-trans-retinol dehydrogenase (NAD+): 104529479; dehydrogenase/reductase SDR family member 7C: DHRS7C (104523230).
Retinyl ester => Retinol. Retinyl palmitate + H2O <=> Retinol + Hexadecanoic acid (R02368, EC 3.1.1.-). Catalysed by patatin-like phospholipase domain-containing protein 4: PNPLA4 (104532001).
Retinol <=> Retinal. Retinol + NADP+ <=> Retinal + NADPH + H+ (R08379, EC 1.1.1.300, 1.1.1.-). Catalysed by short-chain dehydrogenase/reductase 3: DHRS3 (104529502); retinol dehydrogenase 8: RDH8 (104530165); retinol dehydrogenase 10: RDH10; retinol dehydrogenase 12: 104520400.
Retinyl ester => 11-cis-Retinol. Retinyl ester + H2O <=> 11-cis-Retinol + Fatty acid (R08388, EC 3.1.1.64). Catalysed by retinoid isomerohydrolase / lutein isomerase: RPE65 (104518303).
Retinol => all-trans-3,4-Didehydroretinol. Retinol + 2 Reduced adrenal ferredoxin + 2 H+ + Oxygen <=> all-trans-3,4-Didehydroretinol + 2 Oxidized adrenal ferredoxin + 2 H2O (R11952, EC 1.14.19.53). Catalysed by all-trans-retinol 3,4-desaturase: CYP27C1 (104517608).
